# RNA biosynthesis > organelle machinery > RNA polymerase activities > plastid-encoded RNA polymerase (PEP) complex > essential co-factor components > component PAP9/FSD2

Organism: Glycine max
Source: MapMan bin assignment (PLAZA 5.0)

Genes assigned to this bin (4):
- LOC100814802 (superoxide dismutase [Fe], chloroplastic)
- SODB (Fe-superoxide dismutase)
- LOC100813221 (superoxide dismutase [Fe], chloroplastic)
- SODB2 (iron-superoxide dismutase)

Identifier: 15.6.1.2.2.9
Parent bin: RNA biosynthesis > organelle machinery > RNA polymerase activities > plastid-encoded RNA polymerase (PEP) complex > essential co-factor components
